Organism: Aquilegia oxysepala
Source: MapMan bin assignment (PLAZA 5.0)

Protein factor (1):
Aqoxy2G04112

Protein factor (1):
Aqoxy2G04022

Protein factor (1):
Aqoxy3G00498

MapMan bin: RNA processing > pre-mRNA splicing > U12-type-intron-specific minor spliceosome > U11 small nuclear ribonucleoprotein particle (snRNP)
Identifier: 16.2.4.1
Parent bin: RNA processing > pre-mRNA splicing > U12-type-intron-specific minor spliceosome
Child terms with annotated genes: RNA processing > pre-mRNA splicing > U12-type-intron-specific minor spliceosome > U11 small nuclear ribonucleoprotein particle (snRNP) > protein factor (U11-35K) (1); RNA processing > pre-mRNA splicing > U12-type-intron-specific minor spliceosome > U11 small nuclear ribonucleoprotein particle (snRNP) > protein factor (U11-48K) (1); RNA processing > pre-mRNA splicing > U12-type-intron-specific minor spliceosome > U11 small nuclear ribonucleoprotein particle (snRNP) > protein factor (U11-59K) (1)
